Citrate cycle (TCA cycle) - Osmerus eperlanus (European smelt)
KEGG pathway oep00020
Organism: Osmerus eperlanus (European smelt) (Eukaryotes > Animals > Fishes > other Teleostei)
Projected from a reference pathway through KEGG orthologs, so not all of it need apply to this organism.
Class: Metabolism > Carbohydrate metabolism

[Citrate cycle, second carbon oxidation, 2-oxoglutarate => oxaloacetate (module M00011, complete in this genome)]
Step 1: 2-Oxoglutarate + Enzyme N6-(lipoyl)lysine => [Dihydrolipoyllysine-residue succinyltransferase] S-succinyldihydrolipoyllysine. 2-Oxoglutarate + Thiamin diphosphate <=> 3-Carboxy-1-hydroxypropyl-ThPP + CO2 (R00621, EC 1.2.4.2). Catalysed by 2-oxoglutarate dehydrogenase E1 component: ogdha (134015358), ogdhl (134022119), ogdhb (134038873). Then: 3-Carboxy-1-hydroxypropyl-ThPP + Enzyme N6-(lipoyl)lysine <=> [Dihydrolipoyllysine-residue succinyltransferase] S-succinyldihydrolipoyllysine + Thiamin diphosphate (R03316, EC 1.2.4.2). Catalysed by 2-oxoglutarate dehydrogenase E1 component: ogdha, ogdhl, ogdhb. Alternatively: 2-Oxoglutarate + Enzyme N6-(lipoyl)lysine <=> [Dihydrolipoyllysine-residue succinyltransferase] S-succinyldihydrolipoyllysine + CO2 (R01700, EC 1.2.4.2). Catalysed by 2-oxoglutarate dehydrogenase E1 component: ogdha, ogdhl, ogdhb.
Step 2: [Dihydrolipoyllysine-residue succinyltransferase] S-succinyldihydrolipoyllysine <=> Succinyl-CoA + Enzyme N6-(dihydrolipoyl)lysine. Succinyl-CoA + Enzyme N6-(dihydrolipoyl)lysine <=> CoA + [Dihydrolipoyllysine-residue succinyltransferase] S-succinyldihydrolipoyllysine (R02570, EC 2.3.1.61). Catalysed by 2-oxoglutarate dehydrogenase E2 component (dihydrolipoamide succinyltransferase): 134024889, dlst (134026939).
Step 3: Enzyme N6-(dihydrolipoyl)lysine <=> Enzyme N6-(lipoyl)lysine. Enzyme N6-(dihydrolipoyl)lysine + NAD+ <=> Enzyme N6-(lipoyl)lysine + NADH + H+ (R07618, EC 1.8.1.4). Catalysed by dihydrolipoyl dehydrogenase: dldh (134021269).
Step 4: Succinyl-CoA <=> Succinate. GTP + Succinate + CoA <=> GDP + Orthophosphate + Succinyl-CoA (R00432, EC 6.2.1.4). Catalysed by succinyl-CoA synthetase alpha subunit: suclg1 (134033264); succinyl-CoA synthetase beta subunit: sucla2 (134017127), suclg2 (134026785). Alternatively: ITP + Succinate + CoA <=> IDP + Orthophosphate + Succinyl-CoA (R00727, EC 6.2.1.4). Catalysed by succinyl-CoA synthetase alpha subunit: suclg1; succinyl-CoA synthetase beta subunit: sucla2, suclg2.
Step 5: Succinate <=> Fumarate. Quinone + Succinate <=> Hydroquinone + Fumarate (R02164, EC 1.3.5.1). Catalysed by succinate dehydrogenase (ubiquinone) flavoprotein subunit: sdha (134040885); succinate dehydrogenase (ubiquinone) iron-sulfur subunit: 134019303, sdhb (134023002); succinate dehydrogenase (ubiquinone) cytochrome b560 subunit: sdhc (134037039); succinate dehydrogenase (ubiquinone) membrane anchor subunit: sdhdb (134028719), 134039931.
Step 6: Fumarate <=> (S)-Malate. (S)-Malate <=> Fumarate + H2O (R01082, EC 4.2.1.2). Catalysed by fumarate hydratase, class II: fh (134031035).
Step 7: (S)-Malate <=> Oxaloacetate. (S)-Malate + NAD+ <=> Oxaloacetate + NADH + H+ (R00342, EC 1.1.1.37). Catalysed by malate dehydrogenase: 134008661, mdh1ab (134022160); malate dehydrogenase: mdh2 (134039562).

[Citrate cycle, first carbon oxidation, oxaloacetate => 2-oxoglutarate (module M00010, complete in this genome)]
Step 1: Oxaloacetate + Acetyl-CoA <=> Citrate. Reaction R00351. No gene is listed for this step.
Step 2: Citrate <=> Isocitrate. Citrate <=> cis-Aconitate + H2O (R01325, EC 4.2.1.3). Catalysed by aconitate hydratase: aco1 (134009552), aco2 (134030810), 134034727. Then: Isocitrate <=> cis-Aconitate + H2O (R01900, EC 4.2.1.3). Catalysed by aconitate hydratase: aco1, aco2, 134034727. Alternatively: Citrate <=> Isocitrate (R01324, EC 4.2.1.3). Catalysed by aconitate hydratase: aco1, aco2, 134034727.
Step 3: Isocitrate => 2-Oxoglutarate. Isocitrate + NADP+ <=> Oxalosuccinate + NADPH + H+ (R01899, EC 1.1.1.42). Catalysed by isocitrate dehydrogenase: 134027751. Then: Oxalosuccinate <=> 2-Oxoglutarate + CO2 (R00268, EC 1.1.1.42). Catalysed by isocitrate dehydrogenase: 134027751. Alternatively: Isocitrate + NADP+ <=> 2-Oxoglutarate + CO2 + NADPH + H+ (R00267, EC 1.1.1.42). Catalysed by isocitrate dehydrogenase: 134027751. Alternatively: Isocitrate + NAD+ <=> 2-Oxoglutarate + CO2 + NADH + H+ (R00709, EC 1.1.1.41). Catalysed by isocitrate dehydrogenase (NAD+): 134027984.

[Pyruvate oxidation, pyruvate => acetyl-CoA (module M00307, complete in this genome)]
Step 1: Pyruvate + Thiamin diphosphate => 2-(alpha-Hydroxyethyl)thiamine diphosphate. Pyruvate + Thiamin diphosphate <=> 2-(alpha-Hydroxyethyl)thiamine diphosphate + CO2 (R00014, EC 1.2.4.1). Catalysed by pyruvate dehydrogenase E1 component subunit alpha: 134035111; pyruvate dehydrogenase E1 component subunit beta: pdhb (134020150).
Step 2: 2-(alpha-Hydroxyethyl)thiamine diphosphate + Enzyme N6-(lipoyl)lysine <=> [Dihydrolipoyllysine-residue acetyltransferase] S-acetyldihydrolipoyllysine + Thiamin diphosphate (R03270, EC 1.2.4.1). Catalysed by pyruvate dehydrogenase E1 component subunit alpha: 134035111; pyruvate dehydrogenase E1 component subunit beta: pdhb.
Step 3: [Dihydrolipoyllysine-residue acetyltransferase] S-acetyldihydrolipoyllysine <=> Acetyl-CoA + Enzyme N6-(dihydrolipoyl)lysine. Acetyl-CoA + Enzyme N6-(dihydrolipoyl)lysine <=> CoA + [Dihydrolipoyllysine-residue acetyltransferase] S-acetyldihydrolipoyllysine (R02569, EC 2.3.1.12). Catalysed by pyruvate dehydrogenase E2 component (dihydrolipoyllysine-residue acetyltransferase): dlat (134039961).
* Alternative to steps 1-3: Pyruvate => Acetyl-CoA. Pyruvate + CoA + NAD+ <=> Acetyl-CoA + CO2 + NADH + H+ (R00209, EC 1.2.1.104). Catalysed by pyruvate dehydrogenase E1 component subunit alpha: 134035111; pyruvate dehydrogenase E1 component subunit beta: pdhb; dihydrolipoyl dehydrogenase: dldh; pyruvate dehydrogenase E2 component (dihydrolipoyllysine-residue acetyltransferase): dlat.
Step 4: Enzyme N6-(dihydrolipoyl)lysine <=> Enzyme N6-(lipoyl)lysine. Reaction R07618 (dldh), as in step 3 of module M00011.

[Further reactions]
* Acetyl-CoA + Oxaloacetate <=> Citrate. ATP + Citrate + CoA <=> ADP + Orthophosphate + Acetyl-CoA + Oxaloacetate (R00352, EC 2.3.3.8). Catalysed by ATP citrate (pro-S)-lyase: aclyb (134030958), aclya (134034184).
* Oxaloacetate => Phosphoenolpyruvate. GTP + Oxaloacetate <=> GDP + Phosphoenolpyruvate + CO2 (R00431, EC 4.1.1.32). Catalysed by phosphoenolpyruvate carboxykinase (GTP): pck1 (134028007), pck2 (134034823).
* Oxaloacetate => Phosphoenolpyruvate. ITP + Oxaloacetate <=> IDP + Phosphoenolpyruvate + CO2 (R00726, EC 4.1.1.32). Catalysed by phosphoenolpyruvate carboxykinase (GTP): pck1, pck2.
* Pyruvate => Oxaloacetate. ATP + Pyruvate + HCO3- <=> ADP + Orthophosphate + Oxaloacetate (R00344, EC 6.4.1.1). Catalysed by pyruvate carboxylase: pcxa (134039358).

[Modules complete in this genome]
* Citrate cycle, first carbon oxidation, oxaloacetate => 2-oxoglutarate (M00010)
* Citrate cycle, second carbon oxidation, 2-oxoglutarate => oxaloacetate (M00011)
* Gluconeogenesis, oxaloacetate => fructose-6P (M00003)
* Pyruvate oxidation, pyruvate => acetyl-CoA (M00307)
